One subsystem of EMBL GEMs Mycobacterium rhodesiae NBB3, a genome-scale metabolic model of Mycobacterium rhodesiae NBB3: 9 reactions and 11 genes.
The model file names no subsystems; reactions are grouped by the subsystem or pathway that their identifiers have in BiGG, VMH, KEGG or MetaCyc, so a group may be only a fragment of its pathway.

1. D-serine dehydrogenase
   NADP+ + D-Serine <-> 2-Aminomalonate semialdehyde + H+ + NADPH  (cytosol)
   Genes: WP_041301414.1

2. L-serine dehydrogenase, EC 1.1.1.276
   NADP+ + L-Serine <-> 2-Aminomalonate semialdehyde + H+ + NADPH  (cytosol)
   Genes: WP_041301414.1

3. Glycerate kinase, EC 2.7.1.31
   ATP + (R)-Glycerate -> D-Glycerate 2-phosphate + ADP + H+  (cytosol)
   Genes: WP_014213978.1

4. Phosphoglycerate dehydrogenase, EC 1.1.1.95
   3-Phospho-D-glycerate + NAD+ -> 3-Phosphohydroxypyruvate + H+ + NADH  (cytosol)
   Genes: WP_014214119.1 or WP_014214375.1 or WP_041301301.1

5. Phosphoserine transaminase, EC 2.6.1.52
   3-Phosphohydroxypyruvate + L-Glutamate -> 2-Oxoglutarate + O-Phospho-L-serine  (cytosol)
   Genes: WP_014211036.1

6. Phosphoserine phosphatase (L-serine), EC 3.1.3.3
   H2O + O-Phospho-L-serine -> Phosphate + L-Serine  (cytosol)
   Genes: WP_085975897.1 or WP_085975969.1

7. Glycine hydroxymethyltransferase, reversible, EC 2.1.2.1
   L-Serine + 5,6,7,8-Tetrahydrofolate <-> Glycine + H2O + 5,10-Methylenetetrahydrofolate  (cytosol)
   Genes: WP_014211808.1

8. L-serine deaminase, EC 4.3.1.19
   L-Serine -> Ammonium + Pyruvate  (cytosol)
   Genes: WP_041303897.1

9. L-threonine dehydrogenase, EC 1.1.1.103
   NAD+ + L-Threonine -> L-2-Amino-3-oxobutanoate + H+ + NADH  (cytosol)
   Genes: WP_041303476.1

Subsystem: Glycine and Serine Metabolism